Organism: Nanchangia anserum. Proteins placed by automatic annotation (unreviewed entries).

Member: molybdopterin molybdotransferase (EC 2.10.1.1). Genes: H8R10_02260 (A0A8I0G757), H8R10_02575 (A0A8I0GCN6)
  adenylyl-molybdopterin + molybdate = Mo-molybdopterin + AMP + H(+) [RHEA:35047]
Member: GTP 3',8-cyclase (EC 4.1.99.22). Genes: moaA (H8R10_02240, A0A8I0GA72)
  GTP + AH2 + S-adenosyl-L-methionine = (8S)-3',8-cyclo-7,8-dihydroguanosine 5'-triphosphate + 5'-deoxyadenosine + L-methionine + A + H(+) [RHEA:49576]
Other members. Genes: moaC (H8R10_02265, A0A8I0GCJ4), H8R10_02205 (A0A8I0KN96)

Pathway: molybdopterin biosynthesis (cofactor biosynthesis) in Nanchangia anserum.
